Organism: Microbacterium schleiferi. Proteins placed by automatic annotation (unreviewed entries).

Sub-pathway: AMP from ADP
Step 1 of 1: adenylate kinase (EC 2.7.4.3). Genes: adk (IT882_02030, A0A7S8RI19)
  AMP + ATP = 2 ADP [RHEA:12973]

Sub-pathway: AMP from adenine
Step 1 of 1: adenine phosphoribosyltransferase (EC 2.4.2.7). Genes: apt (IT882_00410, A0A7S8RGR5)
  AMP + diphosphate = 5-phospho-alpha-D-ribose 1-diphosphate + adenine [RHEA:16609]

Pathway: AMP biosynthesis via salvage pathway (purine metabolism) in Microbacterium schleiferi.
